Lox
Organism: Mus musculus (translated from human by orthology)
Evidence: text mining, prediction, high-throughput screens or automatic expansion of pathway diagrams; not curated as such by hand
Identifier: P28301
Protein name: Protein-lysine 6-oxidase

Text-mined or predicted regulation:
- Dnmt1 (DNA (cytosine-5)-methyltransferase 1) induces transcription of Lox [ExTRI; PMID 21148317]
- Fli1 (Friend leukemia integration 1 transcription factor) induces transcription of Lox [ExTRI; PMID 21148317]
- Hif3a (Hypoxia-inducible factor 3-alpha) represses transcription of Lox [ExTRI, GEREDB; PMID 19694616]
- Hmga2 (High mobility group protein HMGI-C) induces transcription of Lox [ExTRI; PMID 23975428]
- Mybl2 (Myb-related protein B) induces transcription of Lox [ExTRI; PMID 10643973]
- Tp53 (Cellular tumor antigen p53) induces transcription of Lox [ExTRI; PMID 17018618]
- Transcription factors without a cited paper, each regulates transcription of Lox: Atf4 [ReMap, DoRothEA confidence D]; Cebpa, Ctcf, Egr1, Esr1 [PAZAR, DoRothEA confidence D]; Etv4, Sp1 [RegNetwork, TRED, DoRothEA confidence D]; Fos, Gata2 [ENCODE-distal, PAZAR, DoRothEA confidence D]; Jun [ENCODE-distal, RegNetwork, TRED, DoRothEA confidence D]